L-arginine biosynthesis in Neotamlana nanhaiensis

Class: Amino-acid biosynthesis. Proteins placed by automatic annotation (unreviewed entries).

Sub-pathway: N(2)-acetyl-L-ornithine from L-glutamate
Step 2 of 4: acetylglutamate kinase (EC 2.7.2.8). Genes: argB (PK35_09935, A0A0D7W3T4)
  N-acetyl-L-glutamate + ATP = N-acetyl-L-glutamyl 5-phosphate + ADP [RHEA:14629]
Step 3 of 4: N-acetyl-gamma-glutamyl-phosphate reductase (EC 1.2.1.38). Genes: argC (PK35_09900, A0A0D7W049)
  N-acetyl-L-glutamate 5-semialdehyde + phosphate + NADP(+) = N-acetyl-L-glutamyl 5-phosphate + NADPH + H(+) [RHEA:21588]

Sub-pathway: carbamoyl phosphate from bicarbonate
Step 1 of 1: carbamoyl-phosphate synthase (glutamine-hydrolyzing) (EC 6.3.5.5). Genes: carA (PK35_12575, A0A0D7VYL8)
  hydrogencarbonate + L-glutamine + 2 ATP + H2O = carbamoyl phosphate + L-glutamate + 2 ADP + phosphate + 2 H(+) [RHEA:18633]
  L-glutamine + H2O = L-glutamate + NH4(+) [RHEA:15889]

Sub-pathway: L-arginine from L-ornithine and carbamoyl phosphate
Step 3 of 3: argininosuccinate lyase (EC 4.3.2.1). Genes: PK35_09945 (A0A0D7W0F9)
  2-(N(omega)-L-arginino)succinate = fumarate + L-arginine [RHEA:24020]

Not placed at a step:
Member: N-succinylornithine carbamoyltransferase (EC 2.1.3.11). Genes: argF' (PK35_09930, A0A0D7W095)
  N(2)-succinyl-L-ornithine + carbamoyl phosphate = N(2)-succinyl-L-citrulline + phosphate + H(+) [RHEA:25884]
Other members. Genes: PK35_09895 (A0A0D7W0E9)
